Purine nucleoside salvage in Enterococcus caccae ATCC BAA-1240

Class: Purine metabolism. Proteins placed by automatic annotation (unreviewed entries).

Member: purine-nucleoside phosphorylase (EC 2.4.2.1). Genes: UC7_00406 (R3UAF2)
  a purine 2'-deoxy-D-ribonucleoside + phosphate = a purine nucleobase + 2-deoxy-alpha-D-ribose 1-phosphate [RHEA:36431]
